Glycine biosynthesis in Cyclonatronum proteinivorum

Class: Amino-acid biosynthesis. Proteins placed by automatic annotation (unreviewed entries).

Sub-pathway: glycine from L-serine
Step 1 of 1: glycine hydroxymethyltransferase (EC 2.1.2.1). Genes: glyA (CYPRO_1235, A0A345UJ46)
  (6R)-5,10-methylene-5,6,7,8-tetrahydrofolate + glycine + H2O = (6S)-5,6,7,8-tetrahydrofolate + L-serine [RHEA:15481]
